Sulfur relay system - Pyrobaculum oguniense
KEGG pathway pog04122
Organism: Pyrobaculum oguniense (Prokaryotes > Archaea > Thermoproteota > Pyrobaculum)
Derived from the reference map by orthology, which does not show that the pathway is active here.
Class: Genetic Information Processing > Folding, sorting and degradation

Ubiquitin and ubiquitin-like proteins (Ubls) are signalling messengers that control many cellular functions, such as cell proliferation, apoptosis, and DNA repair. It is suggested that Ub-protein modification evolved from prokaryotic sulfurtransfer systems. Molybdenum cofactor (Moco) and thiamin are sulfur-containing cofactors whose biosynthesis includes a key sulfur transfer step that uses unique sulfur carrier proteins, MoaD and ThiS. Ubiquitin, MoaD, and ThiS are all structurally related proteins whose C-termini are activated through adenylation by homologous E1-like enzymes. s2T biosynthesis may share similar chemistry with Moco and thiamin synthesis. In Saccharomyces cerevisiae, Urm1 and Uba4 function as part of a ubl protein conjugation system, though they have sequence homology to bacterial sulfur-transfer enzymes and the ability to function in sulfur transfer.

Interactions and regulation (reference wiring, genes placed by orthology):
- Key: -> activation, -| inhibition, => induced expression, =| repressed expression, --- binding, -+- dissociation, ..> indirect effect, -/- lost interaction, ... state change.
- Pogu_0047 [moaD] group (Pogu_0047 [moaD], Pogu_1302 [moaD], Pogu_1507 [moaD], Pogu_2496 [moaX]) --- Pogu_1823 [moeB]
- Pogu_0047 [moaD] group -> Pogu_2496 [moaX]

Genes:
- Pogu_1448: Rhodanese-related sulfurtransferase [K01011; EC 2.8.1.1, 2.8.1.2]
- Pogu_0701: TIGR00269 family protein [K14168; EC 2.7.7.-]
- Pogu_1023: putative redox protein, regulator of disulfide bond formation [K04085; EC 2.8.1.-]
- Pogu_1029: putative redox protein, regulator of disulfide bond formation [K04085; EC 2.8.1.-]
- Pogu_2432: Molybdenum cofactor biosynthesis enzyme [K03639; EC 4.1.99.22]
- Pogu_0047: ThiS family [K03636]
- Pogu_1302: MoaD family protein, archaeal [K03636]
- Pogu_1507: MoaD family protein, archaeal [K03636]
- Pogu_2496: MoaD family protein, archaeal [K21142; EC 2.8.1.12]
- Pogu_1823: Dinucleotide-utilizing enzymes involved in molybdopterin and thiamine biosynthesis family 2 [K21029; EC 2.7.7.80]
- Pogu_2441: Molybdenum cofactor biosynthesis enzyme [K03637; EC 4.6.1.17]
- Pogu_2332: molybdenum cofactor synthesis domain protein [K03638; EC 2.7.7.75]
- Pogu_0248: thiazole biosynthesis/tRNA modification protein ThiI [K03151; EC 2.8.1.4]
